Protein sumoylation in Colletotrichum asianum

Class: Protein modification. Proteins placed by automatic annotation (unreviewed entries).

Other members. Genes: GQ607_006788 (A0A8H3WGL3), GQ607_005219 (A0A8H3WK22), GQ607_007504 (A0A8H3ZRR9)
